Organism: Allium sativum
Source: MapMan bin assignment (PLAZA 5.0)

Component (1):
Asa6G05791

Component TML (2):
Asa5G01571, Asa6G00205

Component LOLITA (2):
Asa2G03544 Asa6G01410

Component TWD40 (3):
Asa2G00858, Asa7G06986, Asa7G06987

Component TASH3 (2):
Asa1G00544, Asa5G05658

Component CAP1/ECA4 (1):
Asa5G02226

Component EH (3):
Asa7G02423, Asa4G01573, Asa7G02424

MapMan bin: Vesicle trafficking > post-Golgi trafficking > clathrin coated vesicle (CCV) machinery > TPLATE cargo co-adaptor complex
Identifier: 22.3.1.7
Parent bin: Vesicle trafficking > post-Golgi trafficking > clathrin coated vesicle (CCV) machinery
Child terms with annotated genes: Vesicle trafficking > post-Golgi trafficking > clathrin coated vesicle (CCV) machinery > TPLATE cargo co-adaptor complex > component TPLATE (1); Vesicle trafficking > post-Golgi trafficking > clathrin coated vesicle (CCV) machinery > TPLATE cargo co-adaptor complex > component TML (2); Vesicle trafficking > post-Golgi trafficking > clathrin coated vesicle (CCV) machinery > TPLATE cargo co-adaptor complex > component LOLITA (2); Vesicle trafficking > post-Golgi trafficking > clathrin coated vesicle (CCV) machinery > TPLATE cargo co-adaptor complex > component TWD40 (3); Vesicle trafficking > post-Golgi trafficking > clathrin coated vesicle (CCV) machinery > TPLATE cargo co-adaptor complex > component TASH3 (2); Vesicle trafficking > post-Golgi trafficking > clathrin coated vesicle (CCV) machinery > TPLATE cargo co-adaptor complex > component CAP1/ECA4 (1); Vesicle trafficking > post-Golgi trafficking > clathrin coated vesicle (CCV) machinery > TPLATE cargo co-adaptor complex > component EH (3)
